Organism: Mycobacterium simulans. Proteins placed by automatic annotation (unreviewed entries).

Sub-pathway: (S)-tetrahydrodipicolinate from L-aspartate
Step 1 of 4: aspartate kinase (EC 2.7.2.4). Genes: ask (MSIMFB_05320, A0A7Z7ISS1)
  L-aspartate + ATP = 4-phospho-L-aspartate + ADP [RHEA:23776]
Step 2 of 4: aspartate-semialdehyde dehydrogenase (EC 1.2.1.11). Genes: asd (MSIMFB_05319, A0A7Z7IQ88)
  L-aspartate 4-semialdehyde + phosphate + NADP(+) = 4-phospho-L-aspartate + NADPH + H(+) [RHEA:24284]
Step 3 of 4: 4-hydroxy-tetrahydrodipicolinate synthase (EC 4.3.3.7). Genes: dapA_1 (MSIMFB_01998, A0A7Z7N9C6)
  L-aspartate 4-semialdehyde + pyruvate = (2S,4S)-4-hydroxy-2,3,4,5-tetrahydrodipicolinate + H2O + H(+) [RHEA:34171]
Step 4 of 4: 4-hydroxy-tetrahydrodipicolinate reductase (EC 1.17.1.8). Genes: dapB (MSIMFB_01976, A0A7Z7IJ53)
  (S)-2,3,4,5-tetrahydrodipicolinate + NAD(+) + H2O = (2S,4S)-4-hydroxy-2,3,4,5-tetrahydrodipicolinate + NADH + H(+) [RHEA:35323]
  (S)-2,3,4,5-tetrahydrodipicolinate + NADP(+) + H2O = (2S,4S)-4-hydroxy-2,3,4,5-tetrahydrodipicolinate + NADPH + H(+) [RHEA:35331]

Sub-pathway: LL-2,6-diaminopimelate from (S)-tetrahydrodipicolinate (succinylase route)
Step 1 of 3: 2,3,4,5-tetrahydropyridine-2,6-dicarboxylate N-succinyltransferase (EC 2.3.1.117). Genes: dapD (MSIMFB_01768, A0A7Z7IKQ0)
  (S)-2,3,4,5-tetrahydrodipicolinate + succinyl-CoA + H2O = (S)-2-succinylamino-6-oxoheptanedioate + CoA [RHEA:17325]

Sub-pathway: DL-2,6-diaminopimelate from LL-2,6-diaminopimelate
Step 1 of 1: diaminopimelate epimerase (EC 5.1.1.7). Genes: dapF (MSIMFB_02024, A0A7Z7ILI9)
  (2S,6S)-2,6-diaminopimelate = meso-2,6-diaminopimelate [RHEA:15393]

Sub-pathway: L-lysine from DL-2,6-diaminopimelate
Step 1 of 1: diaminopimelate decarboxylase (EC 4.1.1.20). Genes: lysA_1 (MSIMFB_03996, A0A7Z7NB81)
  meso-2,6-diaminopimelate + H(+) = L-lysine + CO2 [RHEA:15101]

Pathway: L-lysine biosynthesis via DAP pathway (amino-acid biosynthesis) in Mycobacterium simulans.
